EMBL GEMs Prochlorococcus marinus str MIT 9107: Glycine and Serine Metabolism
Organism: Prochlorococcus marinus str MIT 9107
7 reactions and 5 genes.
The model file names no subsystems; reactions are grouped by the subsystem or pathway that their identifiers have in BiGG, VMH, KEGG or MetaCyc, so a group may be only a fragment of its pathway.

1. Alanine glyoxylate aminotransferase  irreversible (AGTi), EC 2.6.1.44
   L-Alanine + Glyoxylate <-> Glycine + Pyruvate  (cytosol)
   Genes: WP_032523622.1

2. Glycine hydroxymethyltransferase, reversible (GHMT2r), EC 2.1.2.1
   L-Serine + 5,6,7,8-Tetrahydrofolate <-> Glycine + H2O + 5,10-Methylenetetrahydrofolate  (cytosol)
   Genes: WP_032514557.1

3. Glycine C-acetyltransferase (GLYAT), EC 2.3.1.37
   Acetyl-CoA + Glycine <-> L-2-Amino-3-oxobutanoate + Coenzyme A  (cytosol)
   Genes: WP_032513272.1

4. Phosphoglycerate dehydrogenase (PGCD), EC 1.1.1.95
   3-Phospho-D-glycerate + Nicotinamide adenine dinucleotide -> 3-Phosphohydroxypyruvate + H+ + Nicotinamide adenine dinucleotide - reduced  (cytosol)
   Genes: WP_032513158.1

5. Phosphoserine transaminase (PSERT), EC 2.6.1.52
   3-Phosphohydroxypyruvate + L-Glutamate -> 2-Oxoglutarate + O-Phospho-L-serine  (cytosol)

6. Phosphoserine phosphatase (L-serine) (PSP_L), EC 3.1.3.3
   H2O + O-Phospho-L-serine -> Phosphate + L-Serine  (cytosol)

7. L-serine deaminase (SERD_L), EC 4.3.1.19
   L-Serine -> Ammonium + Pyruvate  (cytosol)
   Genes: WP_032514356.1